One subsystem of YL32 (AGStecher/OMM12-Resource), a genome-scale metabolic model of Enterocloster clostridioformis: 7 reactions and 1 gene.

reaction | equation | compartment | EC | gene rule | PMID
Retinyl-palmitate palmitohydrolase | H2O + Retinol palmitate <-> H+ + Palmitate + Retinol | cytosol | 3.1.1.1 | QQR02730_1 | -
cocaine benzoylhydrolase | H2O + Cocaine <-> H+ + Benzoate + Methyl ecgonine | cytosol | 3.1.1.1 | QQR02730_1 | -
Lidocaine amidohydrolase | H2O + Lidocaine <-> H+ + 2,6-DMA + N,N-Diethylglycine | cytosol | 3.1.1.1 | QQR02730_1 | -
Monoethylglycinexylidide amidohydrolase | H2O + Monoethylglycinexylidide <-> H+ + 2,6-DMA + N-Ethylglycine | cytosol | 3.1.1.1 | QQR02730_1 | -
capecitabine hydrolase | H2O + Capecitabine -> CO2 + 5'-Deoxy-5-fluorocytidine + 1-Pentanol | cytosol | 3.1.1.1 | QQR02730_1 | -
rxn12028 | H2O + Irinotecan <-> H+ + SN-38 + 1,4'-Bipiperidine-1'-carboxylic acid | cytosol | 3.1.1.1 | QQR02730_1 | -
rxn12030 | H2O + NPC <-> H+ + SN-38 + 4-Amino-1-piperidinecarboxylic acid | cytosol | 3.1.1.1 | QQR02730_1 | -

Subsystem: methylsalicylate degradation